DNA replication in Natronoglycomyces albus

Class: Genetic information processing. Proteins placed by automatic annotation (unreviewed entries).

Member: ribonucleoside-diphosphate reductase (EC 1.17.4.1). Genes: JQS30_02315 (A0A895XL38), JQS30_02320 (A0A895XVX5)
  a 2'-deoxyribonucleoside 5'-diphosphate + [thioredoxin]-disulfide + H2O = a ribonucleoside 5'-diphosphate + [thioredoxin]-dithiol [RHEA:23252]
